Folate biosynthesis - Vogesella sp. XCS3
KEGG pathway vox00790
Organism: Vogesella sp. XCS3 (Prokaryotes > Bacteria > Betaproteobacteria > Vogesella)
Genes are placed on KEGG's reference pathway by orthology. The organism may not use every step.
Only part of this genome's gene assignments is listed here.
Class: Metabolism > Metabolism of cofactors and vitamins

PreQ1 biosynthesis, GTP => 7-Aminomethyl-7-deazaguanine (module M00988, complete in this genome):
Step 1: GTP => Formamidopyrimidine nucleoside triphosphate. GTP + H2O <=> Formamidopyrimidine nucleoside triphosphate (R00428, EC 3.5.4.16). Catalysed by GTP cyclohydrolase IB: folE2 (LCH97_01470).
Step 2: Formamidopyrimidine nucleoside triphosphate => 2,5-Diaminopyrimidine nucleoside triphosphate. Formamidopyrimidine nucleoside triphosphate + H2O <=> 2,5-Diaminopyrimidine nucleoside triphosphate + Formate (R05046, EC 3.5.4.16). Catalysed by GTP cyclohydrolase IB: folE2.
Step 3: 2,5-Diaminopyrimidine nucleoside triphosphate <=> 2,5-Diamino-6-(5'-triphosphoryl-3',4'-trihydroxy-2'-oxopentyl)-amino-4-oxopyrimidine (R05048, EC 3.5.4.16). Catalysed by GTP cyclohydrolase IB: folE2.
Step 4: 2,5-Diamino-6-(5'-triphosphoryl-3',4'-trihydroxy-2'-oxopentyl)-amino-4-oxopyrimidine => 7,8-Dihydroneopterin 3'-triphosphate. 7,8-Dihydroneopterin 3'-triphosphate + H2O <=> 2,5-Diamino-6-(5'-triphosphoryl-3',4'-trihydroxy-2'-oxopentyl)-amino-4-oxopyrimidine (R04639, EC 3.5.4.16). Catalysed by GTP cyclohydrolase IB: folE2.
Step 5: 7,8-Dihydroneopterin 3'-triphosphate => 6-Carboxy-5,6,7,8-tetrahydropterin. Reaction R09959.
Step 6: 6-Carboxy-5,6,7,8-tetrahydropterin => 7-Carboxy-7-carbaguanine. 6-Carboxy-5,6,7,8-tetrahydropterin <=> 7-Carboxy-7-carbaguanine + Ammonia (R10002, EC 4.3.99.3). Catalysed by 7-carboxy-7-deazaguanine synthase: queE (LCH97_17520).
Step 7: 7-Carboxy-7-carbaguanine => 7-Cyano-7-carbaguanine. 2 ATP + Ammonia + 7-Carboxy-7-carbaguanine <=> 2 AMP + 2 Diphosphate + 7-Cyano-7-carbaguanine (R09978, EC 6.3.4.20). Catalysed by 7-cyano-7-deazaguanine synthase: queC (LCH97_17535).
Step 8: 7-Cyano-7-carbaguanine => 7-Aminomethyl-7-carbaguanine. 7-Aminomethyl-7-carbaguanine + 2 NADP+ <=> 7-Cyano-7-carbaguanine + 2 NADPH + 2 H+ (R07605, EC 1.7.1.13). Catalysed by 7-cyano-7-deazaguanine reductase: queF (LCH97_09050).

Tetrahydrofolate biosynthesis, GTP => THF (module M00126, partly present):
Step 1: GTP => Formamidopyrimidine nucleoside triphosphate. Reaction R00428 (folE2), as in step 1 of module M00988.
Step 2: Formamidopyrimidine nucleoside triphosphate => 2,5-Diaminopyrimidine nucleoside triphosphate. Reaction R05046 (folE2), as in step 2 of module M00988.
Step 3: 2,5-Diaminopyrimidine nucleoside triphosphate => 2,5-Diamino-6-(5'-triphosphoryl-3',4'-trihydroxy-2'-oxopentyl)-amino-4-oxopyrimidine. Reaction R05048 (folE2), as in step 3 of module M00988.
Step 4: 2,5-Diamino-6-(5'-triphosphoryl-3',4'-trihydroxy-2'-oxopentyl)-amino-4-oxopyrimidine => 7,8-Dihydroneopterin 3'-triphosphate. Reaction R04639 (folE2), as in step 4 of module M00988.
Step 5: 7,8-Dihydroneopterin 3'-triphosphate => Dihydroneopterin phosphate. 7,8-Dihydroneopterin 3'-triphosphate + H2O <=> Dihydroneopterin phosphate + Diphosphate (R04638, EC 3.6.1.67). Catalysed by dihydroneopterin triphosphate diphosphatase: nudB (LCH97_01645).
Step 6: Dihydroneopterin phosphate => 7,8-Dihydroneopterin. Reaction R04621.
Step 7: 7,8-Dihydroneopterin => 6-(Hydroxymethyl)-7,8-dihydropterin. 7,8-Dihydroneopterin <=> Glycolaldehyde + 6-(Hydroxymethyl)-7,8-dihydropterin (R03504, EC 4.1.2.25). Catalysed by 7,8-dihydroneopterin aldolase/epimerase/oxygenase: folB (LCH97_15790).
Step 8: 6-(Hydroxymethyl)-7,8-dihydropterin => 6-Hydroxymethyl-7,8-dihydropterin diphosphate. ATP + 6-(Hydroxymethyl)-7,8-dihydropterin <=> AMP + 6-Hydroxymethyl-7,8-dihydropterin diphosphate (R03503, EC 2.7.6.3). Catalysed by 2-amino-4-hydroxy-6-hydroxymethyldihydropteridine diphosphokinase: folK (LCH97_05980).
Step 9: From the product of step 7: 6-(Hydroxymethyl)-7,8-dihydropterin => Dihydropteroate. 6-(Hydroxymethyl)-7,8-dihydropterin + 4-Aminobenzoate <=> Dihydropteroate + H2O (R03066, EC 2.5.1.15). Catalysed by dihydropteroate synthase: folP (LCH97_09520).
Step 10: From the product of step 8: 6-Hydroxymethyl-7,8-dihydropterin diphosphate => Dihydropteroate. 6-Hydroxymethyl-7,8-dihydropterin diphosphate + 4-Aminobenzoate <=> Diphosphate + Dihydropteroate (R03067, EC 2.5.1.15). Catalysed by dihydropteroate synthase: folP.
Step 11: Dihydropteroate => Dihydrofolate. ATP + Dihydropteroate + L-Glutamate <=> ADP + Orthophosphate + Dihydrofolate (R02237, EC 6.3.2.12, 6.3.2.17). Catalysed by dihydrofolate synthase / folylpolyglutamate synthase: folC (LCH97_03040).
Step 12: Dihydrofolate <=> Tetrahydrofolate. Reaction R00936 or R00939.

Further reactions:
GTP => 2,5-Diamino-6-(5-phospho-D-ribosylamino)pyrimidin-4(3H)-one. GTP + 4 H2O <=> Formate + 2,5-Diamino-6-(5-phospho-D-ribosylamino)pyrimidin-4(3H)-one + 2 Orthophosphate (R00425, EC 3.5.4.25). Catalysed by GTP cyclohydrolase II: ribA (LCH97_06235); 3,4-dihydroxy 2-butanone 4-phosphate synthase / GTP cyclohydrolase II: ribB (LCH97_05495).
GTP => (8S)-3',8-Cyclo-7,8-dihydroguanosine 5'-triphosphate. GTP + S-Adenosyl-L-methionine + Reduced acceptor <=> (8S)-3',8-Cyclo-7,8-dihydroguanosine 5'-triphosphate + 5'-Deoxyadenosine + L-Methionine + Acceptor (R09394, EC 4.1.99.22). Catalysed by GTP 3',8-cyclase: moaA (LCH97_05110), moaA (LCH97_16140).
(8S)-3',8-Cyclo-7,8-dihydroguanosine 5'-triphosphate => Precursor Z. (8S)-3',8-Cyclo-7,8-dihydroguanosine 5'-triphosphate + H2O <=> Precursor Z + Diphosphate (R11372, EC 4.6.1.17). Catalysed by cyclic pyranopterin monophosphate synthase: moaC (LCH97_03960), moaC (LCH97_16110).
Molybdopterin => Adenylated molybdopterin. ATP + Molybdopterin <=> Diphosphate + Adenylated molybdopterin (R09726, EC 2.7.7.75). Catalysed by molybdopterin adenylyltransferase: mog (LCH97_03125).
7,8-Dihydroneopterin => 7,8-Dihydroxanthopterin. 7,8-Dihydroneopterin + Oxygen <=> 7,8-Dihydroxanthopterin + Formate + Glycolaldehyde (R11037, EC 1.13.11.81). Catalysed by 7,8-dihydroneopterin aldolase/epimerase/oxygenase: folB.
7,8-Dihydroneopterin <=> 7,8-Dihydromonapterin (R11073, EC 5.1.99.8). Catalysed by 7,8-dihydroneopterin aldolase/epimerase/oxygenase: folB.
Tetrahydrofolate <=> THF-L-glutamate. ATP + Tetrahydrofolate + L-Glutamate <=> ADP + Orthophosphate + THF-L-glutamate (R00942, EC 6.3.2.17). Catalysed by dihydrofolate synthase / folylpolyglutamate synthase: folC.
Tetrahydrobiopterin => 4a-Hydroxytetrahydrobiopterin. L-Phenylalanine + Tetrahydrobiopterin + Oxygen <=> L-Tyrosine + 4a-Hydroxytetrahydrobiopterin (R07211, EC 1.14.16.1). Catalysed by phenylalanine-4-hydroxylase: phhA (LCH97_08250).
Molybdoenzyme molybdenum cofactor => Guanylyl molybdenum cofactor. Molybdoenzyme molybdenum cofactor + GTP <=> Guanylyl molybdenum cofactor + Diphosphate (R11581, EC 2.7.7.77). Catalysed by molybdenum cofactor guanylyltransferase: mobA (LCH97_05115).
4-Amino-4-deoxychorismate => 4-Aminobenzoate. 4-Amino-4-deoxychorismate <=> 4-Aminobenzoate + Pyruvate (R05553, EC 4.1.3.38). Catalysed by 4-amino-4-deoxychorismate lyase: pabC (LCH97_00045).
THF-polyglutamate <=> THF-polyglutamate. ATP + THF-polyglutamate(n) + L-Glutamate <=> ADP + Orthophosphate + THF-polyglutamate(n+1) (R04241, EC 6.3.2.17). Catalysed by dihydrofolate synthase / folylpolyglutamate synthase: folC.

Modules complete in this genome:
PreQ1 biosynthesis, GTP => 7-Aminomethyl-7-deazaguanine (M00988)
